Organism: Aeromonas molluscorum 848. Proteins placed by automatic annotation (unreviewed entries).

Sub-pathway: sulfite from sulfate
Step 1 of 3: sulfate adenylyltransferase (EC 2.7.7.4). Genes: cysN (G113_11199, R1F5I4), cysD (G113_11194, R1H336)
  sulfate + ATP + H(+) = adenosine 5'-phosphosulfate + diphosphate [RHEA:18133]
Step 2 of 3: adenylyl-sulfate kinase (EC 2.7.1.25). Genes: cysC (G113_11209, R1H9E8)
  adenosine 5'-phosphosulfate + ATP = 3'-phosphoadenylyl sulfate + ADP + H(+) [RHEA:24152]
Step 3 of 3: phosphoadenylyl-sulfate reductase (thioredoxin) (EC 1.8.4.8). Genes: cysH (G113_12282, R1H2G8)
  [thioredoxin]-disulfide + sulfite + adenosine 3',5'-bisphosphate + 2 H(+) = [thioredoxin]-dithiol + 3'-phosphoadenylyl sulfate [RHEA:11724]

Sub-pathway: hydrogen sulfide from sulfite (NADPH route)
Step 1 of 1: assimilatory sulfite reductase (NADPH) (EC 1.8.1.2). Genes: G113_12292 (R1F4N6), cysI (G113_12287, R1F4U9)
  hydrogen sulfide + 3 NADP(+) + 3 H2O = sulfite + 3 NADPH + 4 H(+) [RHEA:13801]

Pathway: hydrogen sulfide biosynthesis (sulfur metabolism) in Aeromonas molluscorum 848.
